L-tryptophan degradation via pyruvate pathway in Vibrio hangzhouensis

Class: Amino-acid degradation. Proteins placed by automatic annotation (unreviewed entries).

Sub-pathway: indole and pyruvate from L-tryptophan
Step 1 of 1: tryptophanase (EC 4.1.99.1). Genes: tnaA (SAMN04488244_109150, A0A1H5YLU2)
  L-tryptophan + H2O = indole + pyruvate + NH4(+) [RHEA:19553]
